Inositol phosphate metabolism - Staphylococcus ureilyticus
KEGG pathway sury00562
Organism: Staphylococcus ureilyticus (Prokaryotes > Bacteria > Bacilli > Staphylococcus)
Projected from a reference pathway through KEGG orthologs, so not all of it need apply to this organism.
Class: Metabolism > Carbohydrate metabolism

[Reactions]
* 1D-myo-Inositol 3-phosphate => myo-Inositol. 1D-myo-Inositol 3-phosphate + H2O <=> myo-Inositol + Orthophosphate (R01187, EC 3.1.3.25). Catalysed by myo-inositol-1(or 4)-monophosphatase: MUA21_04040, MUA21_09730.
* Inositol 1-phosphate => myo-Inositol. Inositol 1-phosphate + H2O <=> myo-Inositol + Orthophosphate (R01185, EC 3.1.3.25). Catalysed by myo-inositol-1(or 4)-monophosphatase: MUA21_04040, MUA21_09730.
* Glycerone phosphate => D-Glyceraldehyde 3-phosphate. D-Glyceraldehyde 3-phosphate <=> Glycerone phosphate (R01015, EC 5.3.1.1). Catalysed by triosephosphate isomerase (TIM): tpiA (MUA21_02580).
* myo-Inositol 4-phosphate => myo-Inositol. myo-Inositol 4-phosphate + H2O <=> myo-Inositol + Orthophosphate (R01186, EC 3.1.3.25). Catalysed by myo-inositol-1(or 4)-monophosphatase: MUA21_04040, MUA21_09730.
* scyllo-Inositol <=> 2,4,6/3,5-Pentahydroxycyclohexanone. scyllo-Inositol + NADP+ <=> 2,4,6/3,5-Pentahydroxycyclohexanone + NADPH + H+ (R09954, EC 1.1.1.-). Catalysed by scyllo-inositol 2-dehydrogenase (NADP+): MUA21_11765.
